UMP biosynthesis via de novo pathway in Acetivibrio ethanolgignens

Class: Pyrimidine metabolism. Proteins placed by automatic annotation (unreviewed entries).

Sub-pathway: (S)-dihydroorotate from bicarbonate
Step 2 of 3: aspartate carbamoyltransferase (EC 2.1.3.2). Genes: pyrB (ASU35_03740, A0A0V8QB67)
  carbamoyl phosphate + L-aspartate = N-carbamoyl-L-aspartate + phosphate + H(+) [RHEA:20013]
Step 3 of 3: dihydroorotase (EC 3.5.2.3). Genes: pyrC (ASU35_11205, A0A0V8QEG4)
  (S)-dihydroorotate + H2O = N-carbamoyl-L-aspartate + H(+) [RHEA:24296]

Sub-pathway: orotate from (S)-dihydroorotate (NAD(+) route)
Step 1 of 1: dihydroorotate dehydrogenase (NAD(+)) (EC 1.3.1.14). Genes: pyrD (ASU35_11190, A0A0V8QFK8)
  (S)-dihydroorotate + NAD(+) = orotate + NADH + H(+) [RHEA:13513]
  (S)-dihydroorotate + A = orotate + AH2 [RHEA:18073]

Sub-pathway: UMP from orotate
Step 1 of 2: orotate phosphoribosyltransferase (EC 2.4.2.10). Genes: pyrE (ASU35_17020, A0A0V8QIH0)
  orotidine 5'-phosphate + diphosphate = orotate + 5-phospho-alpha-D-ribose 1-diphosphate [RHEA:10380]
Step 2 of 2: orotidine-5'-phosphate decarboxylase (EC 4.1.1.23). Genes: pyrF (ASU35_11200, A0A0V8QE43)
  orotidine 5'-phosphate + H(+) = UMP + CO2 [RHEA:11596]

Not placed at a step:
Other members. Genes: pyrK (ASU35_11195, A0A0V8QEG8)
